One subsystem of EMBL GEMs Streptomonospora alba YIM 90003, a genome-scale metabolic model of Streptomonospora alba YIM 90003: 9 reactions and 15 genes.
The model file names no subsystems; reactions are grouped by the subsystem or pathway that their identifiers have in BiGG, VMH, KEGG or MetaCyc, so a group may be only a fragment of its pathway.

reaction | equation | compartment | EC | gene rule | PMID
D-serine dehydrogenase | NADP+ + D-Serine <-> 2-Aminomalonate semialdehyde + H+ + NADPH | cytosol | - | WP_040276744.1 | -
L-serine dehydrogenase | NADP+ + L-Serine <-> 2-Aminomalonate semialdehyde + H+ + NADPH | cytosol | 1.1.1.276 | WP_040274990.1 or WP_040276744.1 | -
Glycerate kinase | ATP + (R)-Glycerate -> D-Glycerate 2-phosphate + ADP + H+ | cytosol | 2.7.1.31 | WP_052810203.1 | -
Phosphoglycerate dehydrogenase | 3-Phospho-D-glycerate + NAD+ -> 3-Phosphohydroxypyruvate + H+ + NADH | cytosol | 1.1.1.95 | WP_040270822.1 or WP_040271162.1 or WP_040272544.1 | -
Phosphoserine transaminase | 3-Phosphohydroxypyruvate + L-Glutamate -> 2-Oxoglutarate + O-Phospho-L-serine | cytosol | 2.6.1.52 | WP_040269949.1 | -
Phosphoserine phosphatase (L-serine) | H2O + O-Phospho-L-serine -> Phosphate + L-Serine | cytosol | 3.1.3.3 | WP_040276073.1 or WP_084723000.1 | -
Glycine hydroxymethyltransferase, reversible | L-Serine + 5,6,7,8-Tetrahydrofolate <-> Glycine + H2O + 5,10-Methylenetetrahydrofolate | cytosol | 2.1.2.1 | WP_040274658.1 | -
L-serine deaminase | L-Serine -> Ammonium + Pyruvate | cytosol | 4.3.1.19 | WP_040272259.1 or WP_040272269.1 or WP_040274656.1 | -
L-threonine dehydrogenase | NAD+ + L-Threonine -> L-2-Amino-3-oxobutanoate + H+ + NADH | cytosol | 1.1.1.103 | WP_040271315.1 or WP_040272276.1 | -

Genes: WP_040276744.1, WP_040274658.1, WP_052810203.1, WP_040274990.1, WP_040270822.1, WP_040271162.1, WP_040272544.1, WP_040269949.1, WP_040276073.1, WP_084723000.1, WP_040272259.1, WP_040272269.1, WP_040274656.1, WP_040271315.1, WP_040272276.1

Subsystem: Glycine and Serine Metabolism